RNA biosynthesis > transcriptional regulation > WRKY transcription factor activity > transcription factor (WRKY)
Micromonas commoda, MapMan bin assignment (PLAZA 5.0)

Identifier: 15.5.22.1
Parent bin: RNA biosynthesis > transcriptional regulation > WRKY transcription factor activity

Genes assigned to this bin (2):
- MCO02G111
- MCO13G017
